One subsystem of Path2Models BMID000000141488, a genome-scale metabolic model of Brucella ovis (strain ATCC 25840 / 63/290 / NCTC 10512): 16 reactions and 17 genes.
The model assigns no subsystems; reactions are grouped by the KEGG pathway of their KEGG reaction, so a group may be only a fragment of its pathway. Arrows are two-way because the pipeline did not curate directions.

- H(+) + AMP + Holo-[carboxylase] <-> biotinyl-5'-AMP + Apo-[carboxylase] in the intracellular. Biotinyl-5'-AMP:apo-[carboxylase] ligase (AMP-forming) (EC 6.3.4.10, 6.3.4.11, 6.3.4.15, 6.3.4.9), encoded by BOV_RS04045.
- H(+) + ATP + biotin <-> diphosphate(3-) + biotinyl-5'-AMP in the intracellular. biotin:CoA ligase (AMP-forming) (EC 6.2.1.11, 6.3.4.10, 6.3.4.11, 6.3.4.15, 6.3.4.9), encoded by BOV_RS04045.
- diphosphate(3-) + AMP + pimeloyl-CoA(5-) <-> CoA + pimelate(2-) + ATP in the intracellular. 6-Carboxyhyxanoate:CoA ligase (AMP-forming) (EC 6.2.1.14), encoded by MetaCyc_GH2V_2523_MONOMER.
- 2 H(+) + dethiobiotin(1-) + 2 S-adenosyl-L-methionine + 2 e(-) + a sulfur acceptor <-> biotin + 2 5'-deoxyadenosine + 2 L-methionine zwitterion in the intracellular. dethiobiotin:sulfur sulfurtransferase (EC 2.8.1.6), encoded by bioB.
- 3 H(+) + dethiobiotin(1-) + ADP + phosphate <-> 7,8-diaminononanoate cation + CO(2) + ATP in the intracellular. 7,8-Diaminononanoate:carbon-dioxide cyclo-ligase (EC 6.3.3.3), encoded by bioD or MetaCyc_GH2V_2522_MONOMER.
- H(+) + L-alanine zwitterion + pimeloyl-CoA(5-) <-> 8-amino-7-oxononanoic acid zwitterion + CoA + CO(2) in the intracellular. 6-Carboxyhexanoyl-CoA:L-alanine C-carboxyhexanoyltransferase (decarboxylating) (EC 2.3.1.47), encoded by BOV_RS12525 or MetaCyc_GH2V_2523_MONOMER.
- 8-amino-7-oxononanoic acid zwitterion + S-adenosyl-L-methionine <-> 7,8-diaminononanoate cation + S-adenosyl-4-methylthio-2-oxobutanoate in the intracellular. S-Adenosyl-L-methionine:8-amino-7-oxononanoate aminotransferase (EC 2.6.1.62), encoded by BOV_RS12515 or MetaCyc_GH2V_2521_MONOMER.
- 8-amino-7-oxononanoic acid zwitterion + CO(2) + holo-[acyl-carrier protein] <-> Pimelyl-[acyl-carrier protein] + L-alanine zwitterion in the intracellular. RXN-11484.c (EC 2.3.1.47), encoded by BOV_RS12525.
- CO(2) + holo-[acyl-carrier protein] + 3-Ketopimeloyl-[acp] methyl ester <-> carboxyacetyl-[acyl-carrier protein] + Glutaryl-[acp] methyl ester in the intracellular. glutaryl-[acp]-methyl-ester:malonyl-[acyl-carrier protein] C-acyltransferase (decarboxylating) (EC 2.3.1.179, 2.3.1.41), encoded by fabB or fabF or BOV_RS04205 or BOV_RS04210.
- H(+) + NADPH + Enoylglutaryl-[acp] methyl ester <-> NADP(+) + Glutaryl-[acp] methyl ester in the intracellular. glutaryl-[acp]-methyl-ester:NADP+ oxidoreductase (EC 1.3.1.10), encoded by fabI or fabI.
- H(+) + NADPH + 3-Ketoglutaryl-[acp] methyl ester <-> NADP(+) + 3-Hydroxyglutaryl-[acp] methyl ester in the intracellular. 3-hydroxyglutaryl-[acp]-methyl-ester:NADP+ oxidoreductase (EC 1.1.1.100), encoded by fabG or fabG or BOV_RS14015 or BOV_RS15200.
- H2O + Enoylglutaryl-[acp] methyl ester <-> 3-Hydroxyglutaryl-[acp] methyl ester in the intracellular. 3-hydroxyglutaryl-[acp]-methyl-ester hydro-lyase (EC 4.2.1.59), encoded by fabZ.
- H(+) + NADPH + 3-Ketopimeloyl-[acp] methyl ester <-> NADP(+) + 3-Hydroxypimeloyl-[acp] methyl ester in the intracellular. 3-hydroxypimeloyl-[acp]-methyl-ester:NADP+ oxidoreductase (EC 1.1.1.100), encoded by fabG or fabG or BOV_RS14015 or BOV_RS15200.
- H2O + Enoylpimeloyl-[acp] methyl ester <-> 3-Hydroxypimeloyl-[acp] methyl ester in the intracellular. 3-hydroxypimeloyl-[acp]-methyl-ester hydro-lyase (EC 4.2.1.59), encoded by fabZ.
- H(+) + NADPH + Enoylpimeloyl-[acp] methyl ester <-> Pimelyl-[acyl-carrier protein] methyl ester + NADP(+) in the intracellular. pimelyl-[acyl-carrier protein]-methyl-ester:NADP+ oxidoreductase (EC 1.3.1.10), encoded by fabI or fabI.
- CO(2) + holo-[acyl-carrier protein] + 3-Ketoglutaryl-[acp] methyl ester <-> carboxyacetyl-[acyl-carrier protein] + Malonyl-[acp] methyl ester in the intracellular. malonyl-[acyl-carrier protein]-methyl-ester:malonyl-[acyl-carrier protein] C-acyltransferase (EC 2.3.1.179, 2.3.1.41), encoded by fabB or fabF or BOV_RS04205 or BOV_RS04210.

Genes: BOV_RS04045, bioB, bioD, MetaCyc_GH2V_2522_MONOMER, BOV_RS12515, MetaCyc_GH2V_2521_MONOMER, BOV_RS12525, MetaCyc_GH2V_2523_MONOMER, fabG, BOV_RS14015, BOV_RS15200, fabZ, fabI, fabB, fabF, BOV_RS04205, BOV_RS04210

Subsystem: Biotin metabolism